Organism: Capsella grandiflora
Source: CgrandifloraCyc enzyme list, placed on PMN pathways by enzyme name (computationally predicted pathway/genome database)

Reaction steps:
1. H+ + H2O + cytidine => uridine + ammonium (EC 3.5.4.5)
   enzyme: cytidine deaminase, encoded by Cagra.13897s0001, Cagra.0495s0017, Cagra.0495s0018, Cagra.0495s0019
2. uridine + H2O => D-ribofuranose + uracil (EC 3.2.2.3)
   enzyme: uridine nucleosidase, encoded by Cagra.0228s0019
3. 5-phospho-α-D-ribose 1-diphosphate + uracil => diphosphate + UMP (EC 2.4.2.9)
   enzyme: uracil phosphoribosyltransferase, encoded by Cagra.0684s0010, Cagra.0531s0001, Cagra.1914s0036, Cagra.2252s0021, Cagra.5323s0014, Cagra.5650s0012
4. uridine + ATP => H+ + UMP + ADP (EC 2.7.1.48)
   enzyme: uridine kinase, encoded by Cagra.2235s0004, Cagra.0684s0010, Cagra.0531s0001, Cagra.1914s0036, Cagra.0897s0075, Cagra.5323s0014, Cagra.11546s0016, Cagra.0876s0032, Cagra.5650s0012
   follows step 1
5. cytidine + ATP => CMP + ADP + H+ (EC 2.7.1.48, 2.7.1.213)
   no enzyme is linked to this step in the database
6. ATP + UMP => ADP + UDP (EC 2.7.4.22, 2.7.4.14)
   enzyme: UMP kinase, encoded by Cagra.3924s0013, Cagra.2248s0003, Cagra.4686s0014, Cagra.1681s0036, Cagra.3527s0033
7. ATP + UDP => ADP + UTP (EC 2.7.4.6)
   no enzyme is linked to this step in the database
8. ATP + UTP + L-glutamine + H2O => 2 H+ + ADP + phosphate + CTP + L-glutamate (EC 6.3.4.2)
   enzyme: CTP synthetase, encoded by Cagra.5641s0031, Cagra.0753s0026, Cagra.7519s0001, Cagra.1508s0116, Cagra.4169s0001
9. ATP + CMP <=> ADP + CDP (EC 2.7.4.14, 2.7.4.25)
   enzyme: CMP kinase, encoded by Cagra.3924s0013, Cagra.2248s0003, Cagra.3527s0033
10. ATP + CDP => ADP + CTP (EC 2.7.4.6)
   no enzyme is linked to this step in the database

Genes (25): Cagra.13897s0001, Cagra.0495s0017, Cagra.0495s0018, Cagra.0495s0019, Cagra.0228s0019, Cagra.0684s0010, Cagra.0531s0001, Cagra.1914s0036, Cagra.2252s0021, Cagra.5323s0014, Cagra.5650s0012, Cagra.2235s0004, Cagra.0897s0075, Cagra.11546s0016, Cagra.0876s0032, Cagra.3924s0013, Cagra.2248s0003, Cagra.4686s0014, Cagra.1681s0036, Cagra.3527s0033, Cagra.5641s0031, Cagra.0753s0026, Cagra.7519s0001, Cagra.1508s0116, Cagra.4169s0001

Pathway name: superpathway of pyrimidine ribonucleosides salvage

Identifier: PWY-7196
Pathway class: Pyrimidine Nucleotide Salvage
Sub-pathways: CMP phosphorylation; UTP and CTP de novo biosynthesis; pyrimidine nucleobases salvage I; pyrimidine ribonucleosides salvage I; pyrimidine ribonucleosides salvage II
Linked pathways: cytidine -> transport
Evidence in the reference record: computational

Summary (from the reference record of this pathway):
General Background The essential ribonucleoside triphosphates (UTP and CTP) can be synthesized either de novo (see superpathway of pyrimidine ribonucleotides de novo biosynthesis) or by utilizing free pyrimidine bases (uracil and cytosine) or their nucleosides (uridine and cytidine) by importing them from the environment. Both free bases and nucleosides can be imported into the cell by specialized transporters [PMID 8982282, 22616996, 22857534]. On the other hand, nucleotides (which are phosphorylated) can not be imported due to their negative charge, and thus can not be salvaged from the environment. Salvage is very important for many types of organisms and cells. Studies with the plant Arabidopsis thaliana showed that uracil salvage is necessary for early development [PMID 19563437] and that uridine salvage plays a crucial role in photoassimilate allocation and partioning [PMID 21828290]. The inability to salvage uracil caused a light-dependent dramatic pale-green to albino phenotype, dwarfism and the inability to produce viable progeny in loss-of-function mutants [PMID 19563437]. In mammals it is generally accepted that only the liver and kidney maintain de novo pyrimidine and purine synthesis, and supply other tissues and organs, including the brain, with pyrimidine nucleosides (mainly uridine) and purine nucleosides and bases for nucleotide synthesis [PMID 11782482, 15772079, 16769123]. Any of the pyrimidine bases and pyrimidine nucleosides can in theory serve as a total source of pyrimidine for ribonucleoside triphosphates biosynthesis (and subsequently for deoxyribonucleoside triphosphates synthesis). It is well documented that yeast prefer to salvage nucleobases, while animals prefer the salvage of nucleosides. About This Pathway This superpathway combines multiple routes in which some organisms (including bacteria, yeast and plants) can salvage the pyrimidine ribonucleosides cytidine and uridine and convert them to the ribonucleotide UMP, which can serve as a precursor for the synthesis of all other pyrimidine nucleotides. Since most of the salvage enzymes have higher activity with uridine, most of the available cytidine is coverted to uridine by cytidine deaminase, EC 3.5.4.5, cytidine deaminase. Uridine is then converted to UMP in one of two routes. In the first route, this transformation is achieved in a single step by the enzyme uridine kinase (EC 2.7.1.48). In most organisms this enzyme is also active with cytidine, and thus can form CMP as well (although this has not been shown yet for the plant enzymes). In the second route, uridine is first hydrolyzed to the nucleobase uracil by uridine nucleosidase (EC 3.2.2.3), and the nucleobase is phosphoribosylated to UMP by the enzyme uracil phosphoribosyltransferase (EC 2.4.2.9). Mammals have not been included in this superpathway, since they do not have the enzyme uridine nucleosidase and thus can not convert uridine to uracil. They do utilize a nucleoside kinase-based pathway (see pyrimidine nucleobases salvage I).
